498199.7 (emmamglass/ProbioticsAndWomensHealth): Geraniol degradation
Organism: Dietzia cercidiphylli
8 reactions and 21 genes.
The model file names no subsystems; reactions are grouped by the subsystem or pathway that their identifiers have in BiGG, VMH, KEGG or MetaCyc, so a group may be only a fragment of its pathway.
Identifiers like dpc:A6048_04065 are KEGG genes, often of other species, which seem to stand in for this genome's matching genes.

reaction | equation | compartment | EC | gene rule | PMID
3-hydroxy-5-methylhex-4-enoyl-CoA hydro-lyase | (2E)-5-Methylhexa-2,4-dienoyl-CoA + H2O ⇌ 3-Hydroxy-5-methylhex-4-enoyl-CoA | cytosol | 4.2.1.-, 4.2.1.17 | dpc:A6048_04065 or dpc:A6048_03390 or ngv:CDO52_01700 or dpc:A6048_17355 or dpc:A6048_03870 or diz:CT688_13335 or dpc:A6048_02655 or diz:CT688_03230 or dpc:A6048_03245 or diz:CT688_00835 or diz:CT688_16800 or dpc:A6048_12485 or dpc:A6048_11680 or diz:CT688_00840 or dpc:A6048_03785 | -
3-hydroxy-5-methylhex-4-enoyl-CoA:NAD+ oxidoreductase | NAD + 3-Hydroxy-5-methylhex-4-enoyl-CoA ⇌ 5-Methyl-3-oxo-4-hexenoyl-CoA + NADH + H+ | cytosol | 1.1.1.35 | dpc:A6048_03870 or diz:CT688_16800 | -
3-methylcrotonyl-CoA:acetyl-CoA C-acyltransferase | CoA + 5-Methyl-3-oxo-4-hexenoyl-CoA ⇌ Acetyl-CoA + Dimethylacryloyl-CoA | cytosol | 2.3.1.-, 2.3.1.16 | dlu:A6035_10090 or dpc:A6048_10580 | -
7-methyl-3-oxo-6-octenoyl-CoA:acetyl-CoA C-acyltransferase | 7-Methyl-3-oxo-6-octenoyl-CoA + CoA ⇌ 5-Methylhex-4-enoyl-CoA + Acetyl-CoA | cytosol | 2.3.1.-, 2.3.1.16 | dlu:A6035_10090 or dpc:A6048_10580 | -
rxn07876 | (R)-(+)-Citronellal + H2O + NAD ⇌ Citronellate + NADH + 2 H+ | cytosol | 1.2.1.- | dit:C3V38_05210 | -
citronellyl-CoA ligase | Citronellate + ATP + CoA → Citronellyl-CoA + PPi + AMP + H+ | cytosol | 6.2.1.- | pmk:MDS_2022 or oai:OLEAN_C16550 | -
rxn07885 | (S)-(-)-Citronellal + H2O + NAD ⇌ NADH + 2 H+ + Citronellate | cytosol | 1.2.1.- | dit:C3V38_05210 | -
3-Hydroxy-3-(4-Methylpent-3-En-1-Yl)Glutaryl-Coa Acetate-Lyase (7-Methyl-3-Oxooct-6-Enoyl-Coa-Forming) | 3-Hydroxy-3-(4-methylpent-3-en-1-yl)glutaryl-CoA ⇌ 7-Methyl-3-oxo-6-octenoyl-CoA + Acetate | cytosol | 4.1.3.26, 4.1.3.4 | dpc:A6048_12780 | -